Lysine metabolism in Lactobacillus versmoldensis DSM 14857 KCTC 3814
Subsystem of AGORA2 Lactobacillus versmoldensis DSM 14857 KCTC 3814, a genome-scale metabolic model of Lactobacillus versmoldensis DSM 14857 KCTC 3814, version 2.01. It holds 4 reactions and 5 genes.
Reactions are grouped by the subsystem they have in other AGORA2 strains.

reaction | equation | compartment | EC | gene rule | PMID
DAPDA: N-acetyl-L,L-diaminopimelate deacetylase | H2O + N6-Acetyl-LL-2,6-diaminoheptanedioate <-> LL-2,6-Diaminoheptanedioate + Acetate | cytoplasm | 3.5.1.47 | FC27_RS06265 or FC27_RS05450 or FC27_RS07095 | -
DAPE: diaminopimelate epimerase | LL-2,6-Diaminoheptanedioate <-> meso-2,6-Diaminoheptanedioate | cytoplasm | 5.1.1.7 | FC27_RS07115 | -
DAPDC: diaminopimelate decarboxylase | meso-2,6-Diaminoheptanedioate + H+ -> CO2 + L-lysine | cytoplasm | 4.1.1.20 | FC27_RS07105 | -
L2A6ODs: L-2-Amino-6-oxopimelate conversion to 2,3,4,5-Tetrahydrodipicolinate (spontaneous) | L-2-Amino-6-oxopimelate -> H2O + H+ + 2,3,4,5-Tetrahydrodipicolinate | cytoplasm | - | - | -

Genes: FC27_RS06265, FC27_RS05450, FC27_RS07095, FC27_RS07105, FC27_RS07115